Organism: Actinomadura luteofluorescens. Proteins placed by automatic annotation (unreviewed entries).

Sub-pathway: 2-hydroxy-3-oxobutyl phosphate from D-ribulose 5-phosphate
Step 1 of 1: 3,4-dihydroxy-2-butanone-4-phosphate synthase (EC 4.1.99.12); GTP cyclohydrolase II (EC 3.5.4.25). Genes: ribBA (BJY14_001402, A0A7Y9ECW0)
  D-ribulose 5-phosphate = (2S)-2-hydroxy-3-oxobutyl phosphate + formate + H(+) [RHEA:18457]
  GTP + 4 H2O = 2,5-diamino-6-hydroxy-4-(5-phosphoribosylamino)-pyrimidine + formate + 2 phosphate + 3 H(+) [RHEA:23704]

Sub-pathway: 5-amino-6-(D-ribitylamino)uracil from GTP
Step 1 of 4: GTP cyclohydrolase II (EC 3.5.4.25). Genes: ribA (BJY14_006912, A0A7Y9ENM0)
  GTP + 4 H2O = 2,5-diamino-6-hydroxy-4-(5-phosphoribosylamino)-pyrimidine + formate + 2 phosphate + 3 H(+) [RHEA:23704]

Sub-pathway: riboflavin from 2-hydroxy-3-oxobutyl phosphate and 5-amino-6-(D-ribitylamino)uracil
Step 1 of 2: 6,7-dimethyl-8-ribityllumazine synthase (EC 2.5.1.78). Genes: ribH (BJY14_001401, A0A7Y9ECU3)
  (2S)-2-hydroxy-3-oxobutyl phosphate + 5-amino-6-(D-ribitylamino)uracil = 6,7-dimethyl-8-(1-D-ribityl)lumazine + phosphate + 2 H2O + H(+) [RHEA:26152]

Pathway: riboflavin biosynthesis (cofactor biosynthesis) in Actinomadura luteofluorescens.
